# Acarbose and validamycin biosynthesis - Enterococcus lactis
KEGG pathway elac00525
Organism: Enterococcus lactis (Prokaryotes > Bacteria > Bacilli > Enterococcus)
Derived from the reference map by orthology, which does not show that the pathway is active here.
Class: Metabolism > Biosynthesis of other secondary metabolites

Reactions
D-Glucose 1-phosphate => dTDP-glucose. dTTP + D-Glucose 1-phosphate <=> Diphosphate + dTDP-glucose (R02328, EC 2.7.7.24). Catalysed by glucose-1-phosphate thymidylyltransferase: rfbA (I4Q40_09330).
dTDP-glucose => dTDP-4-oxo-6-deoxy-D-glucose. dTDP-glucose <=> dTDP-4-oxo-6-deoxy-D-glucose + H2O (R06513, EC 4.2.1.46). Catalysed by dTDP-glucose 4,6-dehydratase: rfbB (I4Q40_09320).
